Vesicle trafficking > post-Golgi trafficking > vesicle tethering > Golgin-mediated tethering > golgin (GC6)
Punica granatum, MapMan bin assignment (PLAZA 5.0)

Identifier: 22.3.4.10.7
Parent bin: Vesicle trafficking > post-Golgi trafficking > vesicle tethering > Golgin-mediated tethering

Genes assigned to this bin (1):
- PGR142G3144
